# Base excision repair - Aquipseudomonas alcaligenes
KEGG pathway palc03410
Organism: Aquipseudomonas alcaligenes (Prokaryotes > Bacteria > other Gammaproteobacteria > Aquipseudomonas)
Projected from a reference pathway through KEGG orthologs, so not all of it need apply to this organism.
Only part of this genome's gene assignments is listed here.
Class: Genetic Information Processing > Replication and repair

Genes
A0T30_01035: exodeoxyribonuclease III [K01142; EC 3.1.11.2]
A0T30_12595: exodeoxyribonuclease III [K01142; EC 3.1.11.2]
A0T30_02080: 3-methyladenine DNA glycosylase [K01246; EC 3.2.2.20]
A0T30_05155: 3-methyladenine DNA glycosylase 2 [K01247; EC 3.2.2.21]
A0T30_11590: DNA ligase (NAD(+)) LigA [K01972; EC 6.5.1.2]
A0T30_02415: DNA polymerase I [K02335; EC 2.7.7.7]
A0T30_00170: A/G-specific adenine glycosylase [K03575; EC 3.2.2.31]
A0T30_07955: uracil-DNA glycosylase [K03648; EC 3.2.2.27]
A0T30_05085: 3-methyladenine DNA glycosylase [K03652; EC 3.2.2.21]
A0T30_00495: DNA-formamidopyrimidine glycosylase [K10563; EC 3.2.2.23, 4.2.99.18]
A0T30_09990: endonuclease III [K10773; EC 3.2.2.-, 4.2.99.18]
A0T30_03500: hypothetical protein [K21929; EC 3.2.2.27]
